A KEGG organism pathway
Organism: Streptomyces rochei (Prokaryotes > Bacteria > Actinomycetota > Streptomyces)
Genes are placed on KEGG's reference pathway by orthology. The organism may not use every step.

[Reactions]
OPC8-CoA => trans-2-Enoyl-OPC8-CoA. OPC8-CoA + FAD <=> trans-2-Enoyl-OPC8-CoA + FADH2 (R07888, EC 1.3.3.6). Catalysed by acyl-CoA oxidase: SRO_2080, SRO_7361.
3-Oxo-OPC8-CoA => OPC6-CoA. OPC6-CoA + Acetyl-CoA <=> CoA + 3-Oxo-OPC8-CoA (R07891, EC 2.3.1.16). Catalysed by acetyl-CoA acyltransferase: SRO_1775, SRO_5109, SRO_5138, SRO_5449, SRO_6157.
OPC6-CoA => trans-2-Enoyl-OPC6-CoA. OPC6-CoA + FAD <=> trans-2-Enoyl-OPC6-CoA + FADH2 (R07892, EC 1.3.3.6). Catalysed by acyl-CoA oxidase: SRO_2080, SRO_7361.
3-Oxo-OPC6-CoA => OPC4-CoA. OPC4-CoA + Acetyl-CoA <=> CoA + 3-Oxo-OPC6-CoA (R07895, EC 2.3.1.16). Catalysed by acetyl-CoA acyltransferase: SRO_1775, SRO_5109, SRO_5138, SRO_5449, SRO_6157.
OPC4-CoA => trans-2-Enoyl-OPC4-CoA. OPC4-CoA + FAD <=> trans-2-Enoyl-OPC4-CoA + FADH2 (R07896, EC 1.3.3.6). Catalysed by acyl-CoA oxidase: SRO_2080, SRO_7361.
3-Oxo-OPC4-CoA => (+)-7-Isojasmonic acid CoA. (+)-7-Isojasmonic acid CoA + Acetyl-CoA <=> CoA + 3-Oxo-OPC4-CoA (R07899, EC 2.3.1.16). Catalysed by acetyl-CoA acyltransferase: SRO_1775, SRO_5109, SRO_5138, SRO_5449, SRO_6157.

This pathway is alpha-Linolenic acid metabolism - Streptomyces rochei.
KEGG pathway srj00592
Class: Metabolism > Lipid metabolism
